Organism: Rosellinia necatrix. Proteins placed by automatic annotation (unreviewed entries).

Sub-pathway: L-homoserine from L-aspartate
Step 2 of 3: aspartate-semialdehyde dehydrogenase (EC 1.2.1.11). Genes: SAMD00023353_6000560 (A0A1W2TS25)
  L-aspartate 4-semialdehyde + phosphate + NADP(+) = 4-phospho-L-aspartate + NADPH + H(+) [RHEA:24284]
Step 3 of 3: homoserine dehydrogenase (EC 1.1.1.3). Genes: SAMD00023353_2501280 (A0A1W2TG11)
  L-homoserine + NADP(+) = L-aspartate 4-semialdehyde + NADPH + H(+) [RHEA:15761]

Not placed at a step:
Other members. Genes: A0A1W2TRD2

Pathway: L-methionine biosynthesis via de novo pathway (amino-acid biosynthesis) in Rosellinia necatrix.
